Cellular respiration > oxidative phosphorylation > cytochrome c oxidase complex > accessory assembly components
Vanilla planifolia, MapMan bin assignment (PLAZA 5.0)

Identifier: 2.4.5.2
Parent bin: Cellular respiration > oxidative phosphorylation > cytochrome c oxidase complex
Child terms with annotated genes: Cellular respiration > oxidative phosphorylation > cytochrome c oxidase complex > accessory assembly components > component COX11 (1); Cellular respiration > oxidative phosphorylation > cytochrome c oxidase complex > accessory assembly components > component COX15 (1); Cellular respiration > oxidative phosphorylation > cytochrome c oxidase complex > accessory assembly components > component COX16 (1); Cellular respiration > oxidative phosphorylation > cytochrome c oxidase complex > accessory assembly components > component COX17 (1); Cellular respiration > oxidative phosphorylation > cytochrome c oxidase complex > accessory assembly components > membrane insertase component COX18/Oxa1 (2); Cellular respiration > oxidative phosphorylation > cytochrome c oxidase complex > accessory assembly components > component COX19 (1); Cellular respiration > oxidative phosphorylation > cytochrome c oxidase complex > accessory assembly components > component SURF1 (1); Cellular respiration > oxidative phosphorylation > cytochrome c oxidase complex > accessory assembly components > metallochaperone component HCC/SCO1 (2)

Cellular respiration > oxidative phosphorylation > cytochrome c oxidase complex > accessory assembly components > component COX11 (1):
- HPP92_002286

Cellular respiration > oxidative phosphorylation > cytochrome c oxidase complex > accessory assembly components > component COX15 (1):
- HPP92_015457

Cellular respiration > oxidative phosphorylation > cytochrome c oxidase complex > accessory assembly components > component COX16 (1):
- HPP92_011207

Cellular respiration > oxidative phosphorylation > cytochrome c oxidase complex > accessory assembly components > component COX17 (1):
HPP92_010342

Cellular respiration > oxidative phosphorylation > cytochrome c oxidase complex > accessory assembly components > membrane insertase component COX18/Oxa1 (2):
HPP92_015100 HPP92_021112

Cellular respiration > oxidative phosphorylation > cytochrome c oxidase complex > accessory assembly components > component COX19 (1):
- HPP92_024167

Cellular respiration > oxidative phosphorylation > cytochrome c oxidase complex > accessory assembly components > component SURF1 (1):
HPP92_019169

Cellular respiration > oxidative phosphorylation > cytochrome c oxidase complex > accessory assembly components > metallochaperone component HCC/SCO1 (2):
HPP92_013561 HPP92_016347
